S-adenosyl-L-methionine biosynthesis in Hwanghaeella grinnelliae

Class: Amino-acid biosynthesis. Proteins placed by automatic annotation (unreviewed entries).

Sub-pathway: S-adenosyl-L-methionine from L-methionine
Step 1 of 1: methionine adenosyltransferase (EC 2.5.1.6). Genes: metK (EOI86_13875, A0A3S2W4I1)
  L-methionine + ATP + H2O = S-adenosyl-L-methionine + phosphate + diphosphate [RHEA:21080]
